A KEGG organism pathway
Organism: Mergibacter septicus (Prokaryotes > Bacteria > other Gammaproteobacteria > Mergibacter)
The steps and any description are KEGG's general ones. This genome's genes are matched to them by orthology.
Only part of this genome's gene assignments is listed here.

## Reactions
- Malonyl-CoA + Acyl-carrier protein => Malonyl-[acyl-carrier protein]. Malonyl-CoA + Acyl-carrier protein <=> CoA + Malonyl-[acyl-carrier protein] (R01626, EC 2.3.1.39). Catalysed by [acyl-carrier-protein] S-malonyltransferase: fabD (CEP49_04730).

Name of this pathway: Mycolic acid biosynthesis - Mergibacter septicus
KEGG pathway msep00074
Class: Metabolism > Lipid metabolism
